One subsystem of EMBL GEMs Thermocrinis minervae DSM 19557, a genome-scale metabolic model of Thermocrinis minervae DSM 19557: 3 reactions and 4 genes.
The model file names no subsystems; reactions are grouped by the subsystem or pathway that their identifiers have in BiGG, VMH, KEGG or MetaCyc, so a group may be only a fragment of its pathway.

1. Malate synthase, EC 2.3.3.9
   Acetyl-CoA + Glyoxylate + H2O => CoA + H+ + L-Malate  (cytosol)

2. Inorganic diphosphatase, EC 3.6.1.1
   H2O + Diphosphate => H+ + 2 Phosphate  (cytosol)
   Genes: WP_079653263.1 or WP_079653495.1 or WP_079653648.1 or WP_079654415.1

3. Inorganic triphosphatase, EC 3.6.1.25
   H2O + Inorganic triphosphate => H+ + Phosphate + Diphosphate  (cytosol)
   Genes: WP_079653263.1 or WP_079653495.1

Subsystem: Anaplerotic Reactions